A KEGG organism pathway
Organism: Trachypithecus francoisi (Francois's langur) (Eukaryotes > Animals > Mammals > Primates)
The steps and any description are KEGG's general ones. This genome's genes are matched to them by orthology.

## Interactions and regulation (reference wiring, genes placed by orthology)
Key: -> activation, -| inhibition, => induced expression, =| repressed expression, --- binding, -+- dissociation, ..> indirect effect, -/- lost interaction, ... state change.
FBXW11 group (FBXW11, BTRC, SKP1, CUL1, RBX1, 117069498 [SKP1], 117090435 [SKP1]) -| CD4 (ubiquitination)
CXCR4 -> GNAI1 group (GNAI1, GNAI3, GNAI2, GNAO1); GNAQ/GNA11; GNB1 group (GNB1, GNB2, GNB3, GNB4, GNB5, GNG2, GNG3, GNG4, GNG5, GNG7, GNG8, GNG10, GNG11, GNG12, GNG13, GNGT1, GNGT2, 117062877 [GNG5], 117079628 [GNG5], 117085990 [GNG5], 117098113 [GNG5], 117070184 [GNG10], 117098624 [GNG10])
CXCR4 -> TNF (indirect effect)
GNAI1 group -> PIK3CA group (PIK3CA, PIK3CB, PIK3CD, PIK3R1, PIK3R2, PIK3R3)
PIK3CA group -> PTK2; HRAS/NRAS
PIK3CA group -> Phosphatidylinositol-3,4,5-trisphosphate
Phosphatidylinositol-3,4,5-trisphosphate -> AKT1/AKT3/AKT2
AKT1/AKT3/AKT2 -| BAD (phosphorylation)
AKT1/AKT3/AKT2 -> MTOR; NFKB1/RELA (indirect effect)
MTOR -> RPS6KB1/RPS6KB2 (phosphorylation)
NFKB1/RELA -> FOS/JUN (indirect effect)
PTK2 -> PTK2B
PTK2B --- PXN; CRK/CRKL
HRAS/NRAS -> RAF1/117084479 [RAF1]
RAF1/117084479 [RAF1] -> MAP2K1/MAP2K2 (phosphorylation)
MAP2K1/MAP2K2 -> MAPK3/MAPK1 (phosphorylation)
GNAQ/GNA11 -> PLCG1/PLCG2
PLCG1/PLCG2 -> D-myo-Inositol 1,4,5-trisphosphate; Diacylglycerol
Diacylglycerol -> PRKCA/PRKCB/PRKCG (indirect effect)
D-myo-Inositol 1,4,5-trisphosphate -> ITPR1/ITPR2/ITPR3
TNF -> TNFRSF1B
TNFRSF1B -| BCL2L1 (indirect effect)
GNB1 group -> RAC1 group (RAC1, RAC2, RAC3, 117085754 [RAC1])
RAC1 group -> PAK1 group (PAK1, PAK2, PAK3, PAK4, PAK5, PAK6)
PAK1 group -> LIMK1/LIMK2
LIMK1/LIMK2 -> CFL2 group (CFL2, CFL1, 117085258 [CFL], 117092605 [CFL])
CCR5 -> GNAI1 group; GNAQ/GNA11; GNB1 group
CCR5 -> TNF (indirect effect)
Calcium cation -> CALM2 group (CALM2, CALML4, CALM1, CALML3, CALML5, CALM3, CALML6, 117069878 [CALM], 117070827 [CALM], 117079553 [CALM], 117095064 [CALM]); PRKCA/PRKCB/PRKCG
CALM2 group --- PPP3CA group (PPP3CA, PPP3CB, PPP3CC, PPP3R2, PPP3R1)
PPP3CA group -> NFATC1 group (NFATC1, NFATC2, NFATC3, NFATC4) (dephosphorylation)
117086043 [TLR2] -> MYD88
MYD88 -> the complex of IRAK1 + IRAK4
the complex of IRAK1 + IRAK4 -> TRAF6
TRAF6 -> the complex of MAP3K7 + TAB1 + TAB2
the complex of MAP3K7 + TAB1 + TAB2 -> CHUK/IKBKB/IKBKG
the complex of MAP3K7 + TAB1 + TAB2 -> MAPK3/MAPK1; MAPK13 group (MAPK13, MAPK14, MAPK12, MAPK11); MAPK9/MAPK8/MAPK10 (indirect effect)
MAPK13 group -> FOS/JUN
FOS/JUN => TNF
TLR4 -> MYD88
NFKB1/RELA => IFNA2 group (IFNA2, IFNA8, 117098645 [IFNA], 117098649 [IFNA], 117098650 [IFNA], 117098651 [IFNA], 117099353 [IFNA], 117099354 [IFNA], 117099357 [IFNA]); IFNB1; TNF
CGAS -> Cyclic GMP-AMP
Cyclic GMP-AMP -> STING1
STING1 -> TBK1
TBK1 -> IRF3 (phosphorylation)
IRF3 => IFNA2 group; IFNB1; SAMHD1; TRIM5; BST2
TNF -> TNFRSF1A
TNFRSF1A -> the complex of RIPK1 + TRADD + TRAF5; the complex of FADD + TRADD
the complex of FADD + TRADD -> CASP8
CASP8 -> CASP3/117075139 [CASP3]/117083313 [CASP3]; BID
BID -> BAX; BAK1/117096195 [BAK]
BAK1/117096195 [BAK] -> 117072525 [CYC] group (117072525 [CYC], 117072825 [CYC], 117078921 [CYC], 117078953 [CYC], 117079868 [CYC], 117080718 [CYC], 117081557 [CYC], 117083033 [CYC], 117093380 [CYC], 117096842 [CYC], 117097957 [CYC], 117098492 [CYC])
117072525 [CYC] group -> CASP9
CASP9 -> CASP3/117075139 [CASP3]/117083313 [CASP3]
BAX -> 117072525 [CYC] group
the complex of RIPK1 + TRADD + TRAF5 + TRAF2 -> CHUK/IKBKB/IKBKG; MAP2K3/MAP2K6; MAP2K7
MAP2K7 -> MAPK9/MAPK8/MAPK10 (phosphorylation)
MAPK9/MAPK8/MAPK10 -> FOS/JUN
MAP2K3/MAP2K6 -> MAPK13 group (phosphorylation)
FASLG -> FAS
FAS -> the complex of FADD + TRADD
BAD -| BCL2
BCL2 -| BAX; BAK1/117096195 [BAK]
the complex of CUL4A/CUL4B + DDB1 + DCAF1 -> ATM/ATR (indirect effect)
ATM/ATR -> CHEK1 (phosphorylation)
CHEK1 -> WEE2/WEE1 (phosphorylation)
CHEK1 -| CDC25C (phosphorylation)
CDC25C -> CDK1 (dephosphorylation)
WEE2/WEE1 -| CDK1 (phosphorylation)
CD3E group (CD3E, CD3G, CD3D, CD247, 117072419 [TRBV], 117072420 [TRBV]) -| FASLG (indirect effect)
the complex of TAP1/TAP2 + TAPBP --- the complex of PDIA3 + CALR
the complex of PDIA3 + CALR --- 117088385 [MHC1] group (117088385 [MHC1], 117088391 [MHC1], 117088392 [MHC1], 117088393 [MHC1], 117088394 [MHC1])
117088385 [MHC1] group --- B2M
117088385 [MHC1] group ... 117088385 [MHC1] group
117088385 [MHC1] group --- AP1B1 group (AP1B1, AP1G2, AP1G1, AP1M2, AP1M1, AP1S1, AP1S2, AP1S3)

## Genes
PIK3CA (117083761): phosphatidylinositol 4,5-bisphosphate 3-kinase catalytic subunit alpha isoform isoform X1 [K00922; EC 2.7.1.153]
PIK3CB (117084122): phosphatidylinositol 4,5-bisphosphate 3-kinase catalytic subunit beta isoform [K00922; EC 2.7.1.153]
PIK3CD (117093348): phosphatidylinositol 4,5-bisphosphate 3-kinase catalytic subunit delta isoform isoform X1 [K00922; EC 2.7.1.153]
PLCG1 (117068778): 1-phosphatidylinositol 4,5-bisphosphate phosphodiesterase gamma-1 isoform X1 [K01116; EC 3.1.4.11]
CDK1 (117082299): cyclin-dependent kinase 1 [K02087; EC 2.7.11.22, 2.7.11.23]
BAD (117080612): bcl2-associated agonist of cell death [K02158]
BAX (117091541): apoptosis regulator BAX isoform X1 [K02159]
BCL2 (117099723): apoptosis regulator Bcl-2 isoform X1 [K02161]
CALM2 (117062348): calmodulin-2 [K02183]
117069878: calmodulin-1-like [K02183]
CALML4 (117070455): LOW QUALITY PROTEIN: calmodulin-like protein 4 [K02183]
117070827: calmodulin-1 [K02183]
CALM1 (117071553): calmodulin-1 [K02183]
117079553: calmodulin-1-like [K02183]
CALML3 (117082197): calmodulin-like protein 3 [K02183]
CALML5 (117082198): calmodulin-like protein 5 [K02183]
CALM3 (117091446): calmodulin-3 [K02183]
CALML6 (117093967): calmodulin-like protein 6 isoform X1 [K02183]
117095064: calmodulin-1-like [K02183]
117075139: caspase-3-like isoform X1 [K02187; EC 3.4.22.56]
117083313: caspase-3-like isoform X1 [K02187; EC 3.4.22.56]
CASP3 (117086196): caspase-3 isoform X1 [K02187; EC 3.4.22.56]
CHEK1 (117080890): serine/threonine-protein kinase Chk1 isoform X1 [K02216; EC 2.7.11.1]
FADD (117079989): FAS-associated death domain protein [K02373]
NFKB1 (117085710): nuclear factor NF-kappa-B p105 subunit isoform X1 [K02580]
PIK3R1 (117065206): phosphatidylinositol 3-kinase regulatory subunit alpha isoform X1 [K02649]
PIK3R2 (117075022): phosphatidylinositol 3-kinase regulatory subunit beta [K02649]
PIK3R3 (117092662): phosphatidylinositol 3-kinase regulatory subunit gamma isoform X1 [K02649]
PRKCA (117067396): protein kinase C alpha type isoform X1 [K02677; EC 2.7.11.13]
HRAS (117081688): GTPase HRas isoform X1 [K02833]
RIPK1 (117086621): receptor-interacting serine/threonine-protein kinase 1 [K02861; EC 2.7.11.1]
SKP1 (117065865): S-phase kinase-associated protein 1 [K03094]
117069498: S-phase kinase-associated protein 1 [K03094]
117090435: S-phase kinase-associated protein 1 [K03094]
TNF (117086926): tumor necrosis factor isoform X1 [K03156]
TNFRSF1A (117090649): tumor necrosis factor receptor superfamily member 1A [K03158]
TRADD (117087931): tumor necrosis factor receptor type 1-associated DEATH domain protein isoform X1 [K03171]
TRAF2 (117099135): TNF receptor-associated factor 2 isoform X1 [K03173; EC 2.3.2.27]
TRAF6 (117080232): TNF receptor-associated factor 6 [K03175; EC 2.3.2.27]
CUL1 (117073499): cullin-1 [K03347]
FBXW11 (117065452): F-box/WD repeat-containing protein 11 isoform X1 [K03362]
BTRC (117067981): F-box/WD repeat-containing protein 1A isoform X1 [K03362]
RBX1 (117096433): E3 ubiquitin-protein ligase RBX1 isoform X1 [K03868; EC 2.3.2.32]
117061988: elongin-C-like [K03872]
117073108: elongin-C-like [K03872]
ELOC (117078905): elongin-C isoform X1 [K03872]
117082523: LOW QUALITY PROTEIN: elongin-C-like [K03872]
117092213: elongin-C-like [K03872]
117079944: elongin-B-like [K03873]
ELOB (117097776): elongin-B isoform X1 [K03873]
CCR5 (117080157): C-C chemokine receptor type 5 [K04180]
CXCR4 (117095065): C-X-C chemokine receptor type 4 [K04189]
GNG12 (117092073): guanine nucleotide-binding protein G(I)/G(S)/G(O) subunit gamma-12 [K04347]
PPP3CA (117064180): serine/threonine-protein phosphatase 2B catalytic subunit alpha isoform isoform X1 [K04348; EC 3.1.3.16]
PPP3CB (117082599): serine/threonine-protein phosphatase 2B catalytic subunit beta isoform isoform X1 [K04348; EC 3.1.3.16]
PPP3CC (117093193): serine/threonine-protein phosphatase 2B catalytic subunit gamma isoform isoform X1 [K04348; EC 3.1.3.16]
RAF1 (117083269): RAF proto-oncogene serine/threonine-protein kinase isoform X1 [K04366; EC 2.7.11.1]
117084479: LOW QUALITY PROTEIN: RAF proto-oncogene serine/threonine-protein kinase-like [K04366; EC 2.7.11.1]
MAP2K1 (117070473): dual specificity mitogen-activated protein kinase kinase 1 [K04368; EC 2.7.12.2]
MAP2K2 (117076490): dual specificity mitogen-activated protein kinase kinase 2 [K04369; EC 2.7.12.2]
MAPK3 (117087606): mitogen-activated protein kinase 3 isoform X1 [K04371; EC 2.7.11.24]
MAPK1 (117096627): mitogen-activated protein kinase 1 [K04371; EC 2.7.11.24]
FOS (117069314): proto-oncogene c-Fos [K04379]
FASLG (117074605): tumor necrosis factor ligand superfamily member 6 [K04389]
FAS (117086221): tumor necrosis factor receptor superfamily member 6 isoform X1 [K04390]
RAC1 (117073672): ras-related C3 botulinum toxin substrate 1 isoform X1 [K04392]
117085754: ras-related C3 botulinum toxin substrate 1-like [K04392]
CASP8 (117094661): caspase-8 isoform X1 [K04398; EC 3.4.22.61]
CASP9 (117093253): caspase-9 isoform X1 [K04399; EC 3.4.22.62]
TAB1 (117096466): TGF-beta-activated kinase 1 and MAP3K7-binding protein 1 isoform X1 [K04403]
TAB2 (117097302): TGF-beta-activated kinase 1 and MAP3K7-binding protein 2 isoform X1 [K04404]
PAK1 (117081589): serine/threonine-protein kinase PAK 1 isoform X1 [K04409; EC 2.7.11.1]
PAK2 (117084453): serine/threonine-protein kinase PAK 2 [K04410; EC 2.7.11.1]
MAP3K7 (117097099): mitogen-activated protein kinase kinase kinase 7 isoform X1 [K04427; EC 2.7.11.25]
MAP2K7 (117074239): dual specificity mitogen-activated protein kinase kinase 7 isoform X1 [K04431; EC 2.7.12.2]
MAP2K3 (117089741): dual specificity mitogen-activated protein kinase kinase 3 isoform X1 [K04432; EC 2.7.12.2]
MAP2K6 (117066601): dual specificity mitogen-activated protein kinase kinase 6 isoform X1 [K04433; EC 2.7.12.2]
CRK (117067958): adapter molecule crk isoform X1 [K04438]
CRKL (117096632): crk-like protein [K04438]
MAPK9 (117065429): mitogen-activated protein kinase 9 isoform X1 [K04440; EC 2.7.11.24]
MAPK8 (117082864): mitogen-activated protein kinase 8 isoform X1 [K04440; EC 2.7.11.24]
MAPK10 (117085362): mitogen-activated protein kinase 10 isoform X1 [K04440; EC 2.7.11.24]
MAPK13 (117087120): mitogen-activated protein kinase 13 isoform X1 [K04441; EC 2.7.11.24]
MAPK14 (117087121): mitogen-activated protein kinase 14 isoform X1 [K04441; EC 2.7.11.24]
MAPK12 (117096273): mitogen-activated protein kinase 12 isoform X1 [K04441; EC 2.7.11.24]
MAPK11 (117096276): mitogen-activated protein kinase 11 [K04441; EC 2.7.11.24]
NFATC1 (117064215): nuclear factor of activated T-cells, cytoplasmic 1 isoform X1 [K04446]
JUN (117091985): transcription factor AP-1 [K04448]
AKT1 (117071286): RAC-alpha serine/threonine-protein kinase [K04456; EC 2.7.11.1]
AKT3 (117076331): RAC-gamma serine/threonine-protein kinase isoform X1 [K04456; EC 2.7.11.1]
AKT2 (117091956): RAC-beta serine/threonine-protein kinase isoform X1 [K04456; EC 2.7.11.1]
CHUK (117068535): inhibitor of nuclear factor kappa-B kinase subunit alpha isoform X1 [K04467; EC 2.7.11.10]
GNAO1 (117087809): guanine nucleotide-binding protein G(o) subunit alpha isoform X1 [K04534]
GNB1 (117093437): guanine nucleotide-binding protein G(I)/G(S)/G(T) subunit beta-1 [K04536]
GNB2 (117072288): guanine nucleotide-binding protein G(I)/G(S)/G(T) subunit beta-2 [K04537]
GNB4 (117083766): guanine nucleotide-binding protein subunit beta-4 [K04538]
GNB5 (117070643): guanine nucleotide-binding protein subunit beta-5 [K04539]
GNG3 (117081093): guanine nucleotide-binding protein G(I)/G(S)/G(O) subunit gamma-3 [K04540]
GNG4 (117075268): guanine nucleotide-binding protein G(I)/G(S)/G(O) subunit gamma-4 isoform X1 [K04541]
117062877: guanine nucleotide-binding protein G(I)/G(S)/G(O) subunit gamma-5-like [K04542]
117079628: guanine nucleotide-binding protein G(I)/G(S)/G(O) subunit gamma-5-like [K04542]
117085990: guanine nucleotide-binding protein G(I)/G(S)/G(O) subunit gamma-5-like [K04542]
GNG5 (117092172): guanine nucleotide-binding protein G(I)/G(S)/G(O) subunit gamma-5 [K04542]
117098113: guanine nucleotide-binding protein G(I)/G(S)/G(O) subunit gamma-5-like [K04542]
GNG7 (117075701): guanine nucleotide-binding protein G(I)/G(S)/G(O) subunit gamma-7 [K04543]
GNG8 (117091448): guanine nucleotide-binding protein G(I)/G(S)/G(O) subunit gamma-8 [K04544]
117070184: guanine nucleotide-binding protein G(I)/G(S)/G(O) subunit gamma-10-like [K04545]
117098624: guanine nucleotide-binding protein G(I)/G(S)/G(O) subunit gamma-10-like [K04545]
GNG10 (117098837): guanine nucleotide-binding protein G(I)/G(S)/G(O) subunit gamma-10 [K04545]
GNG11 (117072627): guanine nucleotide-binding protein G(I)/G(S)/G(O) subunit gamma-11 [K04546]
GNG13 (117097878): guanine nucleotide-binding protein G(I)/G(S)/G(O) subunit gamma-13 [K04547]
GNGT1 (117072272): guanine nucleotide-binding protein G(T) subunit gamma-T1 [K04548]
GNGT2 (117067187): guanine nucleotide-binding protein G(I)/G(S)/G(O) subunit gamma-T2 [K04549]
BCL2L1 (117068616): bcl-2-like protein 1 isoform X1 [K04570]
GNAI1 (117072581): guanine nucleotide-binding protein G(i) subunit alpha-1 [K04630]
GNAI3 (117075132): guanine nucleotide-binding protein G(i) subunit alpha [K04630]
GNAI2 (117081788): guanine nucleotide-binding protein G(i) subunit alpha-2 [K04630]
GNAQ (117098435): guanine nucleotide-binding protein G(q) subunit alpha isoform X1 [K04634]
GNA11 (117074394): guanine nucleotide-binding protein subunit alpha-11 [K04635]
RPS6KB1 (117067326): ribosomal protein S6 kinase beta-1 isoform X1 [K04688; EC 2.7.11.1]
RPS6KB2 (117080241): ribosomal protein S6 kinase beta-2 isoform X1 [K04688; EC 2.7.11.1]
BID (117096070): BH3-interacting domain death agonist isoform X1 [K04726]
ATM (117081112): serine-protein kinase ATM isoform X1 [K04728; EC 2.7.11.1]
MYD88 (117083885): myeloid differentiation primary response protein MyD88 isoform X1 [K04729]
IRAK1 (117063914): LOW QUALITY PROTEIN: interleukin-1 receptor-associated kinase 1 [K04730; EC 2.7.11.1]
IRAK4 (117090258): interleukin-1 receptor-associated kinase 4 isoform X1 [K04733; EC 2.7.11.1]
NFKBIA (117069810): NF-kappa-B inhibitor alpha [K04734]
RELA (117081405): transcription factor p65 [K04735]
ITPR1 (117083173): inositol 1,4,5-trisphosphate receptor type 1 isoform X1 [K04958]
ITPR2 (117090367): inositol 1,4,5-trisphosphate receptor type 2 isoform X1 [K04959]
ITPR3 (117087057): inositol 1,4,5-trisphosphate receptor type 3 [K04960]
TNFRSF1B (117093300): tumor necrosis factor receptor superfamily member 1B isoform X1 [K05141]
TBK1 (117089816): serine/threonine-protein kinase TBK1 isoform X1 [K05410; EC 2.7.11.10]
IRF3 (117091591): interferon regulatory factor 3 isoform X1 [K05411]
117098645: interferon alpha-4-like [K05414]
117098649: interferon alpha-6 [K05414]
117098650: interferon alpha-1/13 [K05414]
117098651: interferon alpha-1/13-like [K05414]
IFNA2 (117098652): interferon alpha-2 [K05414]
117099353: interferon alpha-4 [K05414]
117099354: interferon alpha-14 [K05414]
IFNA8 (117099355): interferon alpha-8 [K05414]
117099357: interferon alpha-1/13 [K05414]
IFNB1 (117098642): interferon beta [K05415]
TAP1 (117087011): antigen peptide transporter 1 isoform X1 [K05653; EC 7.4.2.14]
TAP2 (117087012): antigen peptide transporter 2 isoform X1 [K05654; EC 7.4.2.14]
PTK2 (117079459): focal adhesion kinase 1 isoform X1 [K05725; EC 2.7.10.2]
PAK3 (117077479): serine/threonine-protein kinase PAK 3 isoform X1 [K05733; EC 2.7.11.1]
PAK4 (117092503): serine/threonine-protein kinase PAK 4 [K05734; EC 2.7.11.1]
PAK6 (117070877): serine/threonine-protein kinase PAK 6 [K05735; EC 2.7.11.1]
PAK5 (117068468): LOW QUALITY PROTEIN: serine/threonine-protein kinase PAK 5 [K05736; EC 2.7.11.1]
LIMK1 (117072560): LIM domain kinase 1 isoform X1 [K05743; EC 2.7.11.1]
LIMK2 (117096217): LIM domain kinase 2 isoform X1 [K05744; EC 2.7.11.1]
PXN (117089305): paxillin isoform X1 [K05760]
CFL2 (117069821): cofilin-2 isoform X1 [K05765]
CFL1 (117081643): cofilin-1 isoform X1 [K05765]
117085258: cofilin-1-like [K05765]
117092605: LOW QUALITY PROTEIN: cofilin-1-like [K05765]
PLCG2 (117088112): 1-phosphatidylinositol 4,5-bisphosphate phosphodiesterase gamma-2 [K05859; EC 3.1.4.11]
CDC25C (117065805): M-phase inducer phosphatase 3 isoform X1 [K05867; EC 3.1.3.48]
CCNB1 (117065209): G2/mitotic-specific cyclin-B1 [K05868]
PTK2B (117093809): protein-tyrosine kinase 2-beta isoform X1 [K05871; EC 2.7.10.2]
PPP3R2 (117098896): calcineurin subunit B type 2 [K06268]
PPP3R1 (117099768): calcineurin subunit B type 1 isoform X1 [K06268]
CD3D (117080882): T-cell surface glycoprotein CD3 delta chain isoform X1 [K06450]
CD3E (117080881): T-cell surface glycoprotein CD3 epsilon chain [K06451]
CD3G (117080880): T-cell surface glycoprotein CD3 gamma chain [K06452]
CD247 (117075783): T-cell surface glycoprotein CD3 zeta chain isoform X1 [K06453]
CD4 (117090614): T-cell surface glycoprotein CD4 [K06454]
WEE2 (117072472): wee1-like protein kinase 2 [K06632; EC 2.7.11.1]
WEE1 (117080052): wee1-like protein kinase isoform X1 [K06632; EC 2.7.11.1]
ATR (117084087): serine/threonine-protein kinase ATR isoform X1 [K06640; EC 2.7.11.1]
BST2 (117076476): bone marrow stromal antigen 2 [K06731]
117088385: LOW QUALITY PROTEIN: patr class I histocompatibility antigen, B-2 alpha chain-like [K06751]
117088391: class I histocompatibility antigen, Gogo-B*0102 alpha chain-like [K06751]
117088392: popy Class I histocompatibility antigen, A-1 alpha chain isoform X1 [K06751]
117088393: mamu class I histocompatibility antigen, alpha chain F [K06751]
117088394: popy class I histocompatibility antigen, alpha chain E isoform X1 [K06751]
MTOR (117093322): serine/threonine-protein kinase mTOR isoform X1 [K07203; EC 2.7.11.1]
IKBKB (117095630): inhibitor of nuclear factor kappa-B kinase subunit beta isoform X1 [K07209; EC 2.7.11.10]
IKBKG (117078341): LOW QUALITY PROTEIN: NF-kappa-B essential modulator [K07210]
GNB3 (117090616): guanine nucleotide-binding protein G(I)/G(S)/G(T) subunit beta-3 [K07825]
GNG2 (117069650): guanine nucleotide-binding protein G(I)/G(S)/G(O) subunit gamma-2 isoform X1 [K07826]
NRAS (117074634): GTPase NRas [K07828]
RAC2 (117070036): ras-related C3 botulinum toxin substrate 2 [K07860]
RAC3 (117066362): ras-related C3 botulinum toxin substrate 3 isoform X1 [K07861]
B2M (117070742): beta-2-microglobulin isoform X1 [K08055]
PDIA3 (117070762): protein disulfide-isomerase A3 [K08056; EC 5.3.4.1]
CALR (117074470): calreticulin [K08057]
TAPBP (117087041): TAP binding protein (tapasin) [K08058]
117072525: cytochrome c [K08738]
117072825: cytochrome c [K08738]
117078921: cytochrome c [K08738]
117078953: cytochrome c [K08738]
117079868: cytochrome c [K08738]
117080718: cytochrome c [K08738]
117081557: cytochrome c [K08738]
117083033: cytochrome c [K08738]
117093380: cytochrome c [K08738]
117096842: cytochrome c [K08738]
117097957: cytochrome c [K08738]
117098492: cytochrome c [K08738]
TRAF5 (117074021): TNF receptor-associated factor 5 [K09849]
117086043: toll-like receptor 2 [K10159]
TLR4 (117098762): toll-like receptor 4 isoform X1 [K10160]
CUL4A (117063475): cullin-4A isoform X1 [K10609]
CUL4B (117077224): LOW QUALITY PROTEIN: cullin-4B [K10609]
DDB1 (117079820): DNA damage-binding protein 1 [K10610]
RNF7 (117084097): RING-box protein 2 [K10611]
117095109: RING-box protein 2 [K10611]
CUL5 (117081544): LOW QUALITY PROTEIN: cullin-5 [K10612]
TRIM5 (117081694): tripartite motif-containing protein 5 isoform X1 [K10648; EC 2.3.2.27]
117072419: T-cell receptor beta chain V region [K10785]
117072420: T-cell receptor beta chain V region [K10785]
DCAF1 (117082300): DDB1- and CUL4-associated factor 1 isoform X1 [K11789; EC 2.7.11.1]
AP1G2 (117069947): AP-1 complex subunit gamma-like 2 isoform X1 [K12391]
AP1G1 (117088007): AP-1 complex subunit gamma-1 isoform X1 [K12391]
AP1B1 (117096151): AP-1 complex subunit beta-1 isoform X1 [K12392]
AP1M2 (117075196): AP-1 complex subunit mu-2 [K12393]
AP1M1 (117076366): AP-1 complex subunit mu-1 [K12393]
AP1S1 (117072533): AP-1 complex subunit sigma-1A [K12394]
AP1S2 (117077256): AP-1 complex subunit sigma-2 isoform X1 [K12394]
AP1S3 (117094457): AP-1 complex subunit sigma-3 isoform X1 [K12395]
STING1 (117065778): stimulator of interferon genes protein [K12654]
BAK1 (117087056): bcl-2 homologous antagonist/killer [K14021]
117096195: bcl-2 homologous antagonist/killer-like [K14021]
NFATC2 (117068934): nuclear factor of activated T-cells, cytoplasmic 2 isoform X1 [K17332]
NFATC3 (117088478): nuclear factor of activated T-cells, cytoplasmic 3 isoform X1 [K17333]
NFATC4 (117069899): nuclear factor of activated T-cells, cytoplasmic 4 isoform X1 [K17334]
CGAS (117087450): cyclic GMP-AMP synthase isoform X1 [K17834; EC 2.7.7.86]
PRKCB (117087485): protein kinase C beta type isoform X1 [K19662; EC 2.7.11.13]
PRKCG (117091710): protein kinase C gamma type isoform X1 [K19663; EC 2.7.11.13]
CCNB2 (117070585): G2/mitotic-specific cyclin-B2 [K21770]
117090585: LOW QUALITY PROTEIN: G2/mitotic-specific cyclin-B3-like [K21771]
SAMHD1 (117068739): deoxynucleoside triphosphate triphosphohydrolase SAMHD1 isoform X1 [K22544; EC 3.1.5.-]
TAPBPL (117090643): tapasin-related protein [K28445]

This pathway is Human immunodeficiency virus 1 infection - Trachypithecus francoisi (Francois's langur).
KEGG pathway tfn05170
Class: Human Diseases > Infectious disease: viral
